S-adenosyl-L-methionine biosynthesis in Clostridium drakei

Class: Amino-acid biosynthesis. Proteins placed by automatic annotation (unreviewed entries).

Sub-pathway: S-adenosyl-L-methionine from L-methionine
Step 1 of 1: methionine adenosyltransferase (EC 2.5.1.6). Genes: metK (B9W14_00045, A0A2U8DKG8), metK (B9W14_17310, A0A2U8DU55)
  L-methionine + ATP + H2O = S-adenosyl-L-methionine + phosphate + diphosphate [RHEA:21080]
